A KEGG organism pathway
Organism: Arcobacter porcinus (Prokaryotes > Bacteria > Campylobacterota > Arcobacter)
Derived from the reference map by orthology, which does not show that the pathway is active here.

Reactions
- 4-Hydroxy-2-oxopentanoate => Acetaldehyde. Acetaldehyde + Pyruvate <=> 4-Hydroxy-2-oxopentanoate (R00750, EC 4.1.3.39). Catalysed by 4-hydroxy 2-oxovalerate aldolase: APORC_1168, APORC_1712.
- Phenylpyruvate <=> L-Phenylalanine. L-Phenylalanine + 2-Oxoglutarate <=> Phenylpyruvate + L-Glutamate (R00694, EC 2.6.1.1, 2.6.1.9). Catalysed by aspartate aminotransferase: aspB (APORC_1151); histidinol-phosphate aminotransferase: hisC (APORC_1926).

This pathway is Phenylalanine metabolism - Arcobacter porcinus.
KEGG pathway apoc00360
Class: Metabolism > Amino acid metabolism
